UMP biosynthesis via de novo pathway in Aliiroseovarius pelagivivens

Class: Pyrimidine metabolism. Proteins placed by automatic annotation (unreviewed entries).

Sub-pathway: (S)-dihydroorotate from bicarbonate
Step 1 of 3: carbamoyl-phosphate synthase (glutamine-hydrolyzing) (EC 6.3.5.5); glutaminase (EC 3.5.1.2). Genes: carA (ALP8811_00455, A0A2R8AHX4)
  hydrogencarbonate + L-glutamine + 2 ATP + H2O = carbamoyl phosphate + L-glutamate + 2 ADP + phosphate + 2 H(+) [RHEA:18633]
  L-glutamine + H2O = L-glutamate + NH4(+) [RHEA:15889]
Step 1 of 3: carbamoyl-phosphate synthase (glutamine-hydrolyzing) (EC 6.3.5.5); carbamoyl-phosphate synthase (ammonia) (EC 6.3.4.16). Genes: carB (ALP8811_00172, A0A2R8AH47)
  hydrogencarbonate + L-glutamine + 2 ATP + H2O = carbamoyl phosphate + L-glutamate + 2 ADP + phosphate + 2 H(+) [RHEA:18633]
  hydrogencarbonate + NH4(+) + 2 ATP = carbamoyl phosphate + 2 ADP + phosphate + 2 H(+) [RHEA:18029]
Step 2 of 3: aspartate carbamoyltransferase (EC 2.1.3.2). Genes: pyrB (ALP8811_00153, A0A2R8AGN6)
  carbamoyl phosphate + L-aspartate = N-carbamoyl-L-aspartate + phosphate + H(+) [RHEA:20013]
Step 3 of 3: dihydroorotase (EC 3.5.2.3). Genes: pyrC_2 (ALP8811_00621, A0A2R8AHX5)
  (S)-dihydroorotate + H2O = N-carbamoyl-L-aspartate + H(+) [RHEA:24296]

Sub-pathway: orotate from (S)-dihydroorotate (quinone route)
Step 1 of 1: dihydroorotate dehydrogenase (quinone) (EC 1.3.5.2). Genes: pyrD (ALP8811_00516, A0A2R8AHL4)
  (S)-dihydroorotate + a quinone = orotate + a quinol [RHEA:30187]

Sub-pathway: UMP from orotate
Step 1 of 2: orotate phosphoribosyltransferase (EC 2.4.2.10). Genes: pyrE (ALP8811_00620, A0A2R8AID8)
  orotidine 5'-phosphate + diphosphate = orotate + 5-phospho-alpha-D-ribose 1-diphosphate [RHEA:10380]
Step 2 of 2: orotidine-5'-phosphate decarboxylase (EC 4.1.1.23). Genes: pyrF (ALP8811_03261, A0A2R8ATK4)
  orotidine 5'-phosphate + H(+) = UMP + CO2 [RHEA:11596]
